Pathway: Glutathione metabolism - Salinivibrio costicola
KEGG pathway scot00480
Organism: Salinivibrio costicola (Prokaryotes > Bacteria > other Gammaproteobacteria > Salinivibrio)
Genes are placed on KEGG's reference pathway by orthology. The organism may not use every step.
Class: Metabolism > Metabolism of other amino acids

Glutathione biosynthesis, glutamate => glutathione (module M00118, complete in this genome):
1) L-Glutamate => gamma-L-Glutamyl-L-cysteine. ATP + L-Glutamate + L-Cysteine <=> ADP + Orthophosphate + gamma-L-Glutamyl-L-cysteine (R00894, EC 6.3.2.2). Catalysed by glutamate---cysteine ligase: HBA18_03100.
2) gamma-L-Glutamyl-L-cysteine => Glutathione. ATP + gamma-L-Glutamyl-L-cysteine + Glycine <=> ADP + Orthophosphate + Glutathione (R00497, EC 6.3.2.3). Catalysed by glutathione synthase: gshB (HBA18_11445).

Further reactions:
- 5-Oxoproline => L-Glutamate. ATP + 5-Oxoproline + 2 H2O <=> ADP + Orthophosphate + L-Glutamate (R00251, EC 3.5.2.9). Catalysed by 5-oxoprolinase (ATP-hydrolysing) subunit A: HBA18_13960, HBA18_16105; 5-oxoprolinase (ATP-hydrolysing) subunit C: HBA18_16115.
- NADPH + Glutathione disulfide => NADP+ + Glutathione. 2 Glutathione + NADP+ <=> Glutathione disulfide + NADPH + H+ (R00115, EC 1.8.1.7). Catalysed by glutathione reductase (NADPH): gorA (HBA18_00270).
- Cys-Gly => Glycine + L-Cysteine. Cys-Gly + H2O <=> L-Cysteine + Glycine (R00899, EC 3.4.11.1, 3.4.11.2, 3.4.11.23, 3.4.13.-). Catalysed by leucyl aminopeptidase: pepA (HBA18_02180); aminopeptidase N: pepN (HBA18_07005); dipeptidase D: HBA18_03805; PepB aminopeptidase: pepB (HBA18_10605).
- RX + Glutathione => R-S-Glutathione. RX + Glutathione <=> Halide + R-S-Glutathione (R03522, EC 2.5.1.18). Catalysed by glutathione S-transferase: HBA18_09685, HBA18_15315, HBA18_15320.
- R-S-Cysteinylglycine => S-Substituted L-cysteine + Glycine. R-S-Cysteinylglycine + H2O <=> S-Substituted L-cysteine + Glycine (R04951, EC 3.4.11.1, 3.4.11.2, 3.4.11.23, 3.4.13.-). Catalysed by leucyl aminopeptidase: pepA; aminopeptidase N: pepN; dipeptidase D: HBA18_03805; PepB aminopeptidase: pepB.
- Glutathione => Glutathione disulfide. 2 Glutathione + ROOH <=> Glutathione disulfide + H2O + ROH (R12578, EC 1.11.1.27). Catalysed by glutathione-dependent peroxiredoxin: HBA18_01085; glutaredoxin/glutathione-dependent peroxiredoxin: HBA18_06290.
- NADP+ => NADPH. Isocitrate + NADP+ <=> 2-Oxoglutarate + CO2 + NADPH + H+ (R00267, EC 1.1.1.42). Catalysed by isocitrate dehydrogenase: icd (HBA18_09425).
- NADP+ => NADPH. 6-Phospho-D-gluconate + NADP+ <=> D-Ribulose 5-phosphate + CO2 + NADPH + H+ (R01528, EC 1.1.1.44). Catalysed by 6-phosphogluconate dehydrogenase: gnd (HBA18_14365).
- NADP+ => NADPH. beta-D-Glucose 6-phosphate + NADP+ <=> D-Glucono-1,5-lactone 6-phosphate + NADPH + H+ (R02736, EC 1.1.1.363, 1.1.1.49). Catalysed by glucose-6-phosphate 1-dehydrogenase: HBA18_14375.

Modules complete in this genome:
- Glutathione biosynthesis, glutamate => glutathione (M00118)
